Organism: Bdellovibrio bacteriovorus. Proteins placed by automatic annotation (unreviewed entries).

Sub-pathway: glutaryl-CoA from L-lysine
Step 6 of 6: dihydrolipoyllysine-residue succinyltransferase (EC 2.3.1.61). Genes: AZI86_00725 (A0A150WN53)
  N(6)-[(R)-dihydrolipoyl]-L-lysyl-[protein] + succinyl-CoA = N(6)-[(R)-S(8)-succinyldihydrolipoyl]-L-lysyl-[protein] + CoA [RHEA:15213]

Pathway: L-lysine degradation via saccharopine pathway (amino-acid degradation) in Bdellovibrio bacteriovorus.
